Carbohydrate metabolism > nucleotide sugar biosynthesis > GDP-D-mannose biosynthesis > GDP-D-mannose pyrophosphorylase activator (KONJAC)
Amborella trichopoda, MapMan bin assignment (PLAZA 5.0)

Identifier: 3.13.1.2
Parent bin: Carbohydrate metabolism > nucleotide sugar biosynthesis > GDP-D-mannose biosynthesis

Genes assigned to this bin (1):
- ATR0730G110
